L-proline degradation into L-glutamate in Limnochorda pilosa

Class: Amino-acid degradation. Proteins placed by automatic annotation (unreviewed entries).

Sub-pathway: L-glutamate from L-proline
Step 1 of 2: proline dehydrogenase (EC 1.5.5.2). Genes: LIP_3001 (A0A0K2SNY8)
  L-proline + a quinone = (S)-1-pyrroline-5-carboxylate + a quinol + H(+) [RHEA:23784]
